23S rRNA modification in Priestia aryabhattai K13

Genome GCF_002688605.1 (Bacilli); 8 of 12 orthologous groups present.

- RlmH, 23S rRNA pseudoU1915 N3-methylase RlmH (COG1576; EC 2.1.1.177): CR091_RS25780 (WP_028411923.1, 159 aa)
  pseudouridine(1915) in 23S rRNA + S-adenosyl-L-methionine = N(3)-methylpseudouridine(1915) in 23S rRNA + S-adenosyl-L-homocysteine + H(+)
- RlmK, 23S rRNA G2069 N7-methylase RlmK or C1962 C5-methylase RlmI (COG1092; EC 2.1.1.264): CR091_RS25735 (WP_049166318.1, 399 aa)
  guanosine(2069) in 23S rRNA + S-adenosyl-L-methionine = N(2)-methylguanosine(2069) in 23S rRNA + S-adenosyl-L-homocysteine + H(+)
- RlmL, 23S rRNA G2445 N2-methylase RlmL (COG0116; EC 2.1.1.173): CR091_RS07130 (WP_028414050.1, 381 aa)
  guanosine(2445) in 23S rRNA + S-adenosyl-L-methionine = N(2)-methylguanosine(2445) in 23S rRNA + S-adenosyl-L-homocysteine + H(+)
- RlmN, 23S rRNA A2503 and tRNA A37 adenine C2-methylase RlmN (COG0820; EC 2.1.1.192): CR091_RS20685 (WP_028411453.1, 363 aa)
  (1) adenosine(2503) in 23S rRNA + 2 reduced [2Fe-2S]-[ferredoxin] + 2 S-adenosyl-L-methionine = 2-methyladenosine(2503) in 23S rRNA + 5'-deoxyadenosine + L-methionine + 2 oxidized [2Fe-2S]-[ferredoxin] + S-adenosyl-L-homocysteine. (2) adenosine(37) in tRNA + 2 reduced [2Fe-2S]-[ferredoxin] + 2 S-adenosyl-L-methionine = 2-methyladenosine(37) in tRNA + 5'-deoxyadenosine + L-methionine + 2 oxidized [2Fe-2S]-[ferredoxin] + S-adenosyl-L-homocysteine
- RlhA, 23S rRNA C2501 and tRNA U34 5'-hydroxylation protein RlhA/YrrN/YrrO (COG0826): CR091_RS22500 (WP_028411676.1, 420 aa), CR091_RS22505 (WP_099331301.1, 309 aa)
- RluA, 23S rRNA- or tRNA-specific pseudouridine synthase RluA (COG0564; EC 5.4.99.28;EC 5.4.99.29): CR091_RS02700 (WP_048020635.1, 303 aa), CR091_RS03760 (WP_028412351.1, 297 aa), CR091_RS20795 (WP_013058941.1, 304 aa)
  uridine(32) in tRNA = pseudouridine(32) in tRNA; uridine(746) in 23S rRNA = pseudouridine(746) in 23S rRNA
- MrnC, 23S rRNA maturation mini-RNase III (COG1939; EC 3.1.26.-): CR091_RS00575 (WP_013054907.1, 141 aa)
- YhaM, 23S rRNA maturation 3'-5' exoribonuclease YhaM (COG3481): CR091_RS02970 (WP_013055309.1, 313 aa)
Not found in this genome: RlmE (COG0293), RlmF (COG3129), RlmJ (COG2961), RlmM (COG2933)
